glucose and glucose-1-phosphate degradation in Paragemmobacter aquarius
Subsystem of Gemmobacter-aquarius (paromita98/RECONSTRUCTION-OF-GENOME-SCALE-METABOLIC-MODEL), a genome-scale metabolic model of Paragemmobacter aquarius. It holds 13 reactions and 2 genes.

reaction | equation | compartment | EC | gene rule | PMID
ATP:D-glucose 6-phosphotransferase | D-Glucose + ATP -> H+ + ADP + D-glucose-6-phosphate | cytosol | 2.7.1.1, 2.7.1.2 | - | -
alpha-D-Glucose 1-phosphate 1,6-phosphomutase | Glucose-1-phosphate <-> D-glucose-6-phosphate | cytosol | 5.4.2.2, 2.7.5.1 | NZ_CP028918_1_1845861_1844242 | -
D-Ribose 1,5-phosphomutase | Ribose 1-phosphate <-> ribose-5-phosphate | cytosol | 5.4.2.2, 2.7.5.1 | NZ_CP028918_1_1845861_1844242 or NZ_CP028918_1_2767470_2766277 | -
D-Glucono-1,5-lactone lactonohydrolase | H2O + Gluconolactone -> H+ + GLCN | cytosol | 3.1.1.17 | - | -
ATP:beta-D-glucose 6-phosphotransferase | beta-D-Glucose + ATP -> H+ + ADP + beta-D-Glucose 6-phosphate | cytosol | 2.7.1.1, 2.7.1.2 | - | -
alpha-D-glucose 1,6-phosphomutase | Glucose-1-phosphate <-> beta-D-Glucose 6-phosphate | cytosol | 5.4.2.2, 2.7.5.1 | NZ_CP028918_1_1845861_1844242 | -
L-Arabinono-1,5-lactone lactonohydrolase | H2O + L-Arabinono-1,5-lactone -> H+ + L-Arabinonate | cytosol | 3.1.1.17 | - | -
L-Gulono-1,4-lactone lactonohydrolase | H2O + L-Gulonolactone <-> H+ + Gulonate | cytosol | 3.1.1.17 | - | -
alpha-D-Hexose 1-phosphate 1,6-phosphomutase | alpha-D-Hexose 1-phosphate <-> alpha-D-Hexose 6-phosphate | cytosol | 5.4.2.2, 2.7.5.1 | NZ_CP028918_1_1845861_1844242 | -
epsilon-Caprolactone lactonohydrolase | H2O + 2-Oxepanone -> H+ + 6-Hydroxyhexanoate | cytosol | 3.1.1.17 | - | -
L-Dehydroascorbate lactonohydrolase | H2O + Dehydroascorbate -> 2,3-Dioxo-L-gulonate | cytosol | 3.1.1.17 | - | -
D-Ribose 1,5-phosphomutase | Ribose 1-phosphate <-> alpha-D-Ribose 5-phosphate | cytosol | 5.4.2.2, 2.7.5.1 | NZ_CP028918_1_1845861_1844242 or NZ_CP028918_1_2767470_2766277 | -
ATP:alpha-D-glucose 6-phosphotransferase | ATP + ALPHA-D-GLUCOSE -> H+ + ADP + 6-O-phosphonato-alpha-D-glucopyranose | cytosol | 2.7.1.1, 2.7.1.2 | - | -